# Cell wall organisation > lignin > monolignol biosynthesis > ferulate 5-hydroxylase (F5H)

Organism: Triticum turgidum
Source: MapMan bin assignment (PLAZA 5.0)

Genes assigned to this bin (8):
TRITD1Bv1G004470 TRITD1Bv1G195640 TRITD2Av1G228930 TRITD2Av1G267980 TRITD2Bv1G190600 TRITD2Bv1G231800 TRITD3Bv1G015730 TRITD7Bv1G144210

Identifier: 21.6.1.6
Parent bin: Cell wall organisation > lignin > monolignol biosynthesis
